Peptidoglycan biosynthesis in Paraburkholderia susongensis

Class: Cell wall biogenesis. Proteins placed by automatic annotation (unreviewed entries).

Member: D-alanine--D-alanine ligase (EC 6.3.2.4). Genes: ddl (SAMN06265784_109237, A0A1X7LVR4)
  2 D-alanine + ATP = D-alanyl-D-alanine + ADP + phosphate + H(+) [RHEA:11224]
Member: UDP-N-acetylmuramate dehydrogenase (EC 1.3.1.98). Genes: murB (SAMN06265784_11893, A0A1X7M5Z4)
  UDP-N-acetyl-alpha-D-muramate + NADP(+) = UDP-N-acetyl-3-O-(1-carboxyvinyl)-alpha-D-glucosamine + NADPH + H(+) [RHEA:12248]
Member: glutamate racemase (EC 5.1.1.3). Genes: murI (SAMN06265784_102761, A0A1X7JLY8)
  L-glutamate = D-glutamate [RHEA:12813]
Member: UDP-N-acetylmuramoyl-L-alanine--D-glutamate ligase (EC 6.3.2.9). Genes: murD (SAMN06265784_109241, A0A1X7LW77)
  UDP-N-acetyl-alpha-D-muramoyl-L-alanine + D-glutamate + ATP = UDP-N-acetyl-alpha-D-muramoyl-L-alanyl-D-glutamate + ADP + phosphate + H(+) [RHEA:16429]
Member: UDP-N-acetylglucosamine 1-carboxyvinyltransferase (EC 2.5.1.7). Genes: murA (SAMN06265784_11590, A0A1X7M298)
  phosphoenolpyruvate + UDP-N-acetyl-alpha-D-glucosamine = UDP-N-acetyl-3-O-(1-carboxyvinyl)-alpha-D-glucosamine + phosphate [RHEA:18681]
Member: UDP-N-acetylmuramate--L-alanine ligase (EC 6.3.2.8). Genes: murC (SAMN06265784_109238, A0A1X7LVP8)
  UDP-N-acetyl-alpha-D-muramate + L-alanine + ATP = UDP-N-acetyl-alpha-D-muramoyl-L-alanine + ADP + phosphate + H(+) [RHEA:23372]
Member: UDP-N-acetylmuramoyl-L-alanyl-D-glutamate--2,6-diaminopimelate ligase (EC 6.3.2.13). Genes: murE (SAMN06265784_109244, A0A1X7LU71)
  UDP-N-acetyl-alpha-D-muramoyl-L-alanyl-D-glutamate + meso-2,6-diaminopimelate + ATP = UDP-N-acetyl-alpha-D-muramoyl-L-alanyl-gamma-D-glutamyl-meso-2,6-diaminopimelate + ADP + phosphate + H(+) [RHEA:23676]
Member: peptidoglycan glycosyltransferase (EC 2.4.99.28). Genes: SAMN06265784_10168 (A0A1X7HX40), SAMN06265784_102107 (A0A1X7J2E6), mrdB (SAMN06265784_103381, A0A1X7K5T1), SAMN06265784_105324 (A0A1X7LC82), ftsW (SAMN06265784_109240, A0A1X7LV83), mtgA (SAMN06265784_109187, A0A1X7LVJ3), SAMN06265784_115125 (A0A1X7M206)
  [GlcNAc-(1->4)-Mur2Ac(oyl-L-Ala-gamma-D-Glu-L-Lys-D-Ala-D-Ala)](n)-di-trans,octa-cis-undecaprenyl diphosphate + beta-D-GlcNAc-(1->4)-Mur2Ac(oyl-L-Ala-gamma-D-Glu-L-Lys-D-Ala-D-Ala)-di-trans,octa-cis-undecaprenyl diphosphate = [GlcNAc-(1->4)-Mur2Ac(oyl-L-Ala-gamma-D-Glu-L-Lys-D-Ala-D-Ala)](n+1)-di-trans,octa-cis-undecaprenyl diphosphate + di-trans,octa-cis-undecaprenyl diphosphate + H(+) [RHEA:23708]
Member: UDP-N-acetylmuramoyl-tripeptide--D-alanyl-D-alanine ligase (EC 6.3.2.10). Genes: murF (SAMN06265784_109243, A0A1X7LVQ7)
  D-alanyl-D-alanine + UDP-N-acetyl-alpha-D-muramoyl-L-alanyl-gamma-D-glutamyl-meso-2,6-diaminopimelate + ATP = UDP-N-acetyl-alpha-D-muramoyl-L-alanyl-gamma-D-glutamyl-meso-2,6-diaminopimeloyl-D-alanyl-D-alanine + ADP + phosphate + H(+) [RHEA:28374]
Member: phospho-N-acetylmuramoyl-pentapeptide-transferase (EC 2.7.8.13). Genes: mraY (SAMN06265784_109242, A0A1X7LU15)
  UDP-N-acetyl-alpha-D-muramoyl-L-alanyl-gamma-D-glutamyl-meso-2,6-diaminopimeloyl-D-alanyl-D-alanine + di-trans,octa-cis-undecaprenyl phosphate = di-trans,octa-cis-undecaprenyl diphospho-N-acetyl-alpha-D-muramoyl-L-alanyl-D-glutamyl-meso-2,6-diaminopimeloyl-D-alanyl-D-alanine + UMP [RHEA:28386]
Member: undecaprenyldiphospho-muramoylpentapeptide beta-N-acetylglucosaminyltransferase (EC 2.4.1.227). Genes: murG (SAMN06265784_109239, A0A1X7LU64)
  di-trans,octa-cis-undecaprenyl diphospho-N-acetyl-alpha-D-muramoyl-L-alanyl-D-glutamyl-meso-2,6-diaminopimeloyl-D-alanyl-D-alanine + UDP-N-acetyl-alpha-D-glucosamine = di-trans,octa-cis-undecaprenyl diphospho-[N-acetyl-alpha-D-glucosaminyl-(1->4)]-N-acetyl-alpha-D-muramoyl-L-alanyl-D-glutamyl-meso-2,6-diaminopimeloyl-D-alanyl-D-alanine + UDP + H(+) [RHEA:31227]
Other members. Genes: SAMN06265784_103130 (A0A1X7JXN8), mrdA (SAMN06265784_103380, A0A1X7K7D5), ftsI (SAMN06265784_109245, A0A1X7LU17), murJ (SAMN06265784_11886, A0A1X7M423), ftsI (SAMN06265784_12146, A0A1X7M5C9)
